L-valine biosynthesis in Nocardia farcinica IFM 10152

Class: Amino-acid biosynthesis. Proteins placed by automatic annotation (unreviewed entries).

Sub-pathway: L-valine from pyruvate
Step 1 of 4: acetolactate synthase (EC 2.2.1.6). Genes: ilvB4 (NFA_55170, Q5YN72), ilvB3 (NFA_50590, Q5YPI0), ilvB (NFA_42320, Q5YRW0), ilvN (NFA_42310, Q5YRW1), ilvB2 (NFA_30060, Q5YVD8)
  2 pyruvate + H(+) = (2S)-2-acetolactate + CO2 [RHEA:25249]
Step 4 of 4: branched-chain-amino-acid transaminase (EC 2.6.1.42). Genes: NFA_16970 (Q5YZ48)
  L-leucine + 2-oxoglutarate = 4-methyl-2-oxopentanoate + L-glutamate [RHEA:18321]
  L-isoleucine + 2-oxoglutarate = (S)-3-methyl-2-oxopentanoate + L-glutamate [RHEA:24801]
  L-valine + 2-oxoglutarate = 3-methyl-2-oxobutanoate + L-glutamate [RHEA:24813]
